Organism: Ceratophyllum demersum
Source: MapMan bin assignment (PLAZA 5.0)

Cyclic pyranopterin monophosphate synthase (1):
CDE06G1615

Accessory protein (2):
CDE10G0236, CDE10G0916

MapMan bin: Coenzyme metabolism > molybdenum cofactor biosynthesis > precursor Z biosynthesis
Identifier: 7.1.1
Parent bin: Coenzyme metabolism > molybdenum cofactor biosynthesis
Child terms with annotated genes: Coenzyme metabolism > molybdenum cofactor biosynthesis > precursor Z biosynthesis > cyclic pyranopterin monophosphate synthase (CNX2) (1); Coenzyme metabolism > molybdenum cofactor biosynthesis > precursor Z biosynthesis > accessory protein (CNX3) (2)
